One subsystem of EMBL GEMs Carnobacterium mobile DSM 4848 MT37L, a genome-scale metabolic model of Carnobacterium mobile DSM 4848 MT37L: 11 reactions and 1 gene.
The model file names no subsystems; reactions are grouped by the subsystem or pathway that their identifiers have in BiGG, VMH, KEGG or MetaCyc, so a group may be only a fragment of its pathway.

1. Chorismate mutase, EC 5.4.99.5
   Chorismate => Prephenate  (cytosol)

2. Prephenate dehydratase, EC 4.2.1.91
   H+ + Prephenate => CO2 + H2O + Phenylpyruvate  (cytosol)

3. Phenylalanine transaminase, EC 2.6.1.9
   2-Oxoglutarate + L-Phenylalanine <=> L-Glutamate + Phenylpyruvate  (cytosol)
   Genes: WP_084683550.1

4. Tyrosine transaminase, EC 2.6.1.1, 2.6.1.5, 2.6.1.57
   2-Oxoglutarate + L-Tyrosine <=> 3-(4-Hydroxyphenyl)pyruvate + L-Glutamate  (cytosol)
   Genes: WP_084683550.1

5. Indolepyruvate ferredoxin oxidoreductase (hydroxyphenylpyvurate)
   3-(4-Hydroxyphenyl)pyruvate + CoA + Ferredoxin (oxidized form 4:2) <=> CO2 + H+ + 4 Hydroxyphenylacetyl CoA C29H42N7O18P3S + Ferredoxin (reduced form 4:2)  (cytosol)

6. 3-deoxy-D-arabino-heptulosonate 7-phosphate synthetase, EC 2.5.1.54
   D-Erythrose 4-phosphate + H2O + Phosphoenolpyruvate => 2-Dehydro-3-deoxy-D-arabino-heptonate 7-phosphate + Phosphate  (cytosol)

7. 3-dehydroquinate synthase, EC 4.2.3.4
   2-Dehydro-3-deoxy-D-arabino-heptonate 7-phosphate => 3-Dehydroquinate + Phosphate  (cytosol)

8. 3-dehydroquinate dehydratase, irreversible, EC 4.2.1.10
   3-Dehydroquinate => 3-Dehydroshikimate + H2O  (cytosol)

9. Quinate dehydrogenase, EC 1.1.1.282
   NAD+ + Quinate <=> 3-Dehydroquinate + 2 H+ + NADH  (cytosol)

10. Indole 3 pyruvate decarboxylase, EC 4.1.1.74
   H+ + Indolepyruvate <=> CO2 + Indole 3 acetaldehyde  (cytosol)

11. Tryptophanase (L-tryptophan), EC 4.1.99.1
   H2O + L-Tryptophan <=> Indole + Ammonium + Pyruvate  (cytosol)

Subsystem: Tyrosine, Tryptophan, and Phenylalanine Metabolism